Pathway: ATP-dependent chromatin remodeling - Plasmodium berghei
KEGG pathway pbe03082
Organism: Plasmodium berghei (Eukaryotes > Protists > Alveolates > Apicomplexans)
Genes are placed on KEGG's reference pathway by orthology. The organism may not use every step.
Class: Genetic Information Processing > Chromosome

## Genes
* PBANKA_0942700 (55149887): chromatin remodeling protein, putative [K11654; EC 5.6.2.-]
* PBANKA_1011600 (55150036): chromatin assembly factor 1 P55 subunit, putative [K10752]
* PBANKA_0203000 (55147784): chromatin assembly factor 1 protein WD40 domain, putative [K10752]
* PBANKA_1344300 (55151790): chromatin assembly factor 1 subunit B, putative [K10752]
* PBANKA_0826500 (55149337): histone deacetylase 1, putative [K06067; EC 3.5.1.98]
* PBANKA_0312700 (55148049): DEAD/DEAH box helicase, putative [K11647; EC 5.6.2.-]
* PBANKA_1020600 (55150136): actin-related protein, putative [K11340]
* PBANKA_0930900 (55149764): ubiquitin carboxyl-terminal hydrolase UCH54, putative [K05610; EC 3.4.19.12]
* PBANKA_0940900 (55149869): RuvB-like helicase 2, putative [K04499; EC 5.6.2.4]
* PBANKA_1427700 (55152312): RuvB-like helicase 1, putative [K04499; EC 5.6.2.4]
* PBANKA_1138200 (55150748): RuvB-like helicase 3, putative [K11338; EC 5.6.2.3]
* PBANKA_1127300 (55150639): DNA methyltransferase 1-associated protein 1, putative [K11324]
* PBANKA_1223600 (55151086): YEATS domain-containing protein, putative [K11341]
* PBANKA_1117000 (55150532): histone H2A, putative [K11251]
* PBANKA_1217600 (55151026): histone H2A.Z, putative [K11251]
* PBANKA_1026800 (55150203): zinc finger protein, putative [K11663]
* PBANKA_1427900 (55152314): histone acetyltransferase subunit NuA4, putative [K11344]
